Pathway: Pentose phosphate pathway - Crinalium epipsammum
KEGG pathway cep00030
Organism: Crinalium epipsammum (Prokaryotes > Bacteria > Cyanobacteriota > Crinalium)
Derived from the reference map by orthology, which does not show that the pathway is active here.
Class: Metabolism > Carbohydrate metabolism

Pentose phosphate pathway (Pentose phosphate cycle) (module M00004, complete in this genome):
1. beta-D-Glucose 6-phosphate => D-Glucono-1,5-lactone 6-phosphate. beta-D-Glucose 6-phosphate + NADP+ <=> D-Glucono-1,5-lactone 6-phosphate + NADPH + H+ (R02736, EC 1.1.1.363, 1.1.1.49). Catalysed by glucose-6-phosphate 1-dehydrogenase: Cri9333_3609. Alternatively: beta-D-Glucose 6-phosphate + NAD+ <=> D-Glucono-1,5-lactone 6-phosphate + NADH + H+ (R10907, EC 1.1.1.363). Catalysed by glucose-6-phosphate 1-dehydrogenase: Cri9333_3609.
2. D-Glucono-1,5-lactone 6-phosphate => 6-Phospho-D-gluconate. D-Glucono-1,5-lactone 6-phosphate + H2O <=> 6-Phospho-D-gluconate (R02035, EC 3.1.1.31). Catalysed by 6-phosphogluconolactonase: Cri9333_1977.
3. 6-Phospho-D-gluconate => D-Ribulose 5-phosphate. 6-Phospho-D-gluconate + NADP+ <=> D-Ribulose 5-phosphate + CO2 + NADPH + H+ (R01528, EC 1.1.1.44). Catalysed by 6-phosphogluconate dehydrogenase: Cri9333_2175. Alternatively: 6-Phospho-D-gluconate + NAD+ <=> D-Ribulose 5-phosphate + CO2 + NADH + H+ (R10221, EC 1.1.1.343). Catalysed by 6-phosphogluconate dehydrogenase: Cri9333_2175.
4. D-Ribulose 5-phosphate <=> D-Xylulose 5-phosphate (R01529, EC 5.1.3.1). Catalysed by ribulose-phosphate 3-epimerase: Cri9333_4537.
5. From the product of step 3: D-Ribulose 5-phosphate <=> D-Ribose 5-phosphate. D-Ribose 5-phosphate <=> D-Ribulose 5-phosphate (R01056, EC 5.3.1.6). Catalysed by ribose 5-phosphate isomerase A: Cri9333_3801.
6. D-Ribose 5-phosphate + D-Xylulose 5-phosphate <=> Sedoheptulose 7-phosphate + D-Glyceraldehyde 3-phosphate. Sedoheptulose 7-phosphate + D-Glyceraldehyde 3-phosphate <=> D-Ribose 5-phosphate + D-Xylulose 5-phosphate (R01641, EC 2.2.1.1). Catalysed by transketolase: Cri9333_1766.
7. Sedoheptulose 7-phosphate + D-Glyceraldehyde 3-phosphate <=> D-Erythrose 4-phosphate + D-Fructose 6-phosphate (R08575, EC 2.2.1.2). Catalysed by transaldolase: Cri9333_3167, Cri9333_3610.
8. D-Erythrose 4-phosphate + D-Xylulose 5-phosphate <=> D-Fructose 6-phosphate + D-Glyceraldehyde 3-phosphate. D-Fructose 6-phosphate + D-Glyceraldehyde 3-phosphate <=> D-Erythrose 4-phosphate + D-Xylulose 5-phosphate (R01067, EC 2.2.1.1). Catalysed by transketolase: Cri9333_1766.
9. D-Fructose 6-phosphate <=> alpha-D-Glucose 6-phosphate. alpha-D-Glucose 6-phosphate <=> D-Fructose 6-phosphate (R13199, EC 5.3.1.9). Catalysed by glucose-6-phosphate isomerase: Cri9333_2119.
10. alpha-D-Glucose 6-phosphate <=> beta-D-Glucose 6-phosphate (R02739, EC 5.3.1.9). Catalysed by glucose-6-phosphate isomerase: Cri9333_2119.

Formaldehyde assimilation, ribulose monophosphate pathway (module M00345, partly present):
1. D-Ribulose 5-phosphate + Formaldehyde <=> D-arabino-Hex-3-ulose 6-phosphate. Reaction R05338. No gene is listed for this step.
2. D-arabino-Hex-3-ulose 6-phosphate <=> D-Fructose 6-phosphate. Reaction R05339. No gene is listed for this step.
3. D-Fructose 6-phosphate => D-Fructose 1,6-bisphosphate. ATP + D-Fructose 6-phosphate <=> ADP + D-Fructose 1,6-bisphosphate (R00756, EC 2.7.1.11). Catalysed by ATP-dependent phosphofructokinase / diphosphate-dependent phosphofructokinase: Cri9333_3615.
4. D-Fructose 1,6-bisphosphate <=> D-Glyceraldehyde 3-phosphate. D-Fructose 1,6-bisphosphate <=> Glycerone phosphate + D-Glyceraldehyde 3-phosphate (R01068, EC 4.1.2.13). Catalysed by fructose-bisphosphate aldolase, class II: Cri9333_1042.

Further reactions:
  2-Dehydro-3-deoxy-6-phospho-D-gluconate <=> D-Glyceraldehyde 3-phosphate + Pyruvate (R05605, EC 4.1.2.14). Catalysed by 2-dehydro-3-deoxyphosphogluconate aldolase / (4S)-4-hydroxy-2-oxoglutarate aldolase: Cri9333_1452.
  D-Ribose 5-phosphate <=> 5-Phospho-alpha-D-ribose 1-diphosphate. ATP + D-Ribose 5-phosphate <=> AMP + 5-Phospho-alpha-D-ribose 1-diphosphate (R01049, EC 2.7.6.1). Catalysed by ribose-phosphate pyrophosphokinase: Cri9333_3821.
  D-Fructose 6-phosphate <=> D-Fructose 1,6-bisphosphate. Diphosphate + D-Fructose 6-phosphate <=> Orthophosphate + D-Fructose 1,6-bisphosphate (R00764, EC 2.7.1.90). Catalysed by ATP-dependent phosphofructokinase / diphosphate-dependent phosphofructokinase: Cri9333_3615.
  D-Fructose 1,6-bisphosphate => D-Fructose 6-phosphate. D-Fructose 1,6-bisphosphate + H2O <=> D-Fructose 6-phosphate + Orthophosphate (R00762, EC 3.1.3.11). Catalysed by fructose-1,6-bisphosphatase I: Cri9333_3611; fructose-1,6-bisphosphatase II / sedoheptulose-1,7-bisphosphatase: Cri9333_2109.
  alpha-D-Glucose 6-phosphate <=> beta-D-Fructose 6-phosphate (R02740, EC 5.3.1.9). Catalysed by glucose-6-phosphate isomerase: Cri9333_2119.
  D-Gluconic acid => 6-Phospho-D-gluconate. ATP + D-Gluconic acid <=> ADP + 6-Phospho-D-gluconate (R01737, EC 2.7.1.12). Catalysed by gluconokinase: Cri9333_0984.
  D-Glucono-1,5-lactone => D-Gluconic acid. D-Glucono-1,5-lactone + H2O <=> D-Gluconic acid (R01519, EC 3.1.1.17). Catalysed by gluconolactonase: Cri9333_4873.
  beta-D-Glucose <=> D-Glucono-1,5-lactone. beta-D-Glucose + NAD+ <=> D-Glucono-1,5-lactone + NADH + H+ (R01520, EC 1.1.1.47). Catalysed by glucose 1-dehydrogenase: Cri9333_4028.
  beta-D-Glucose <=> D-Glucono-1,5-lactone. beta-D-Glucose + NADP+ <=> D-Glucono-1,5-lactone + NADPH + H+ (R01521, EC 1.1.1.47). Catalysed by glucose 1-dehydrogenase: Cri9333_4028.
  2-Deoxy-D-ribose 5-phosphate <=> D-Glyceraldehyde 3-phosphate. 2-Deoxy-D-ribose 5-phosphate <=> D-Glyceraldehyde 3-phosphate + Acetaldehyde (R01066, EC 4.1.2.4). Catalysed by deoxyribose-phosphate aldolase: Cri9333_2279.

Modules complete in this genome:
  Pentose phosphate pathway (Pentose phosphate cycle) (M00004)
  PRPP biosynthesis, ribose-5P => PRPP (M00005)
  Pentose phosphate pathway, oxidative phase, glucose-6P => ribulose-5P (M00006)
  Pentose phosphate pathway, non-oxidative phase, fructose-6P => ribose-5P (M00007)
